Organism: Morus notabilis
Source: PlantRegMap
Method: promoter motif matches that lie in conserved elements or pass the FunTFBS conservation filter

Targets with a functional binding site (FunTFBS) (93):
hypothetical, L484_000711, L484_001673, L484_001974, L484_003065, L484_003681, L484_003994, L484_004326, L484_004417, L484_004831, L484_005026, L484_005872, L484_006297, L484_006566, L484_006947, L484_007187, L484_007468, L484_007676, L484_007678, L484_007949, L484_008089, L484_008370, L484_008505, L484_008734, L484_008826,
L484_008984, L484_009119, L484_009466, L484_009879, L484_010857, L484_011066, L484_011467, L484_012561, L484_012671, L484_013359, L484_013383, L484_013487, L484_013730, L484_013877, L484_014299, L484_014335, L484_014457, L484_014667, L484_014752, L484_014758, L484_014995, L484_015075, L484_015907, L484_016106, L484_016767,
L484_017028, L484_017675, L484_017815, L484_018077, L484_018273, L484_018299, L484_018361, L484_018936, L484_018945, L484_019065, L484_019509, L484_019626, L484_019849, L484_020516, L484_020701, L484_020732, L484_020896, L484_020954, L484_021289, L484_021473, L484_021474, L484_021640, L484_021745, L484_022096, L484_023360,
L484_023625, L484_023635, L484_023803, L484_024779, L484_024966, L484_025286, L484_025841, L484_025949, L484_026380, L484_026527, L484_026699, L484_026828, L484_027217, L484_027271, L484_027325, L484_027504, L484_028046, Probable

Targets with a motif in a conserved element (299):
L484_000756, L484_000830, L484_001088, L484_001229, L484_001347, L484_001349, L484_001456, L484_001555, L484_001671, L484_001806, L484_002035, L484_002124, L484_002284, L484_002315, L484_002343, L484_002380, L484_002538, L484_002581, L484_002594, L484_002609, L484_003067, L484_003193, L484_003324, L484_003363, L484_003523,
L484_003616, L484_003725, L484_003754, L484_003807, L484_003831, L484_003978, L484_004425, L484_004483, L484_004484, L484_004531, L484_004604, L484_004771, L484_004825, L484_004891, L484_004927, L484_005074, L484_005077, L484_005098, L484_005193, L484_005214, L484_005320, L484_005461, L484_005464, L484_005499, L484_005716,
L484_005782, L484_005799, L484_005860, L484_005882, L484_005883, L484_005969, L484_006034, L484_006053, L484_006143, L484_006145, L484_006424, L484_006448, L484_006494, L484_006535, L484_006549, L484_006553, L484_006584, L484_006605, L484_006651, L484_006764, L484_006989, L484_007003, L484_007004, L484_007208, L484_007345,
L484_007352, L484_007400, L484_007403, L484_007454, L484_007610, L484_007677, L484_007706, L484_007777, L484_008065, L484_008068, L484_008104, L484_008231, L484_008304, L484_008463, L484_008507, L484_008902, L484_008943, L484_008997, L484_009086, L484_009144, L484_009230, L484_009365, L484_009380, L484_009408, L484_009418,
L484_009462, L484_009660, L484_009669, L484_009870, L484_009900, L484_009904, L484_009908, L484_010196, L484_010287, L484_010435, L484_010513, L484_010702, L484_010704, L484_010853, L484_010913, L484_010916, L484_011073, L484_011402, L484_011469, L484_011471, L484_011472, L484_011540, L484_011658, L484_011664, L484_011999,
L484_012055, L484_012281, L484_012282, L484_012487, L484_012629, L484_012657, L484_012662, L484_012663, L484_012860, L484_012995, L484_013024, L484_013171, L484_013350, L484_013352, L484_013387, L484_013631, L484_013632, L484_013654, L484_013909, L484_013910, L484_013917, L484_014022, L484_014444, L484_014615, L484_014675,
L484_014727, L484_014953, L484_015008, L484_015057, L484_015058, L484_015235, L484_015308, L484_015318, L484_015334, L484_015363, L484_015381, L484_015420, L484_015446, L484_015468, L484_015549, L484_015662, L484_015809, L484_015852, L484_015862, L484_015933, L484_015947, L484_015980, L484_016057, L484_016263, L484_016272,
L484_016279, L484_016312, L484_016376, L484_016428, L484_016471, L484_016523, L484_016525, L484_016529, L484_016599, L484_016636, L484_016712, L484_016757, L484_016894, L484_017238, L484_017355, L484_017485, L484_017591, L484_017613, L484_017615, L484_017646, L484_017647, L484_017744, L484_017807, L484_017867, L484_017885,
L484_017930, L484_018089, L484_018209, L484_018311, L484_018365, L484_018373, L484_018548, L484_018618, L484_019114, L484_019179, L484_019273, L484_019441, L484_019542, L484_019804, L484_019937, L484_019970, L484_020049, L484_020134, L484_020319, L484_020462, L484_020661, L484_020680, L484_020708, L484_020900, L484_020918,
L484_020930, L484_020982, L484_021004, L484_021121, L484_021196, L484_021197, L484_021209, L484_021352, L484_021491, L484_021682, L484_021812, L484_021814, L484_021918, L484_021923, L484_021958, L484_022104, L484_022447, L484_022514, L484_022569, L484_023214, L484_023264, L484_023447, L484_023506, L484_023538, L484_023808,
L484_024064, L484_024299, L484_024312, L484_024316, L484_024375, L484_024381, L484_024456, L484_024507, L484_024582, L484_024731, L484_024764, L484_024765, L484_024878, L484_024956, L484_025010, L484_025133, L484_025240, L484_025279, L484_025299, L484_025327, L484_025368, L484_025422, L484_025673, L484_025857, L484_025940,
L484_026054, L484_026058, L484_026285, L484_026318, L484_026429, L484_026579, L484_026665, L484_026687, L484_026703, L484_026876, L484_027185, L484_027188, L484_027262, L484_027275, L484_027306, L484_027324, L484_027335, L484_027346, L484_027415, L484_027507, L484_027835, L484_027836, L484_027844, Pentatricopeptide

Regulon: L484_004771 targets
